Organism: Trifolium pratense
Source: MapMan bin assignment (PLAZA 5.0)

Genes assigned to this bin (3):
- TPR.G7776
- TPR.G7767
- TPR.G9166

MapMan bin: Solute transport > carrier-mediated transport > MFS superfamily > DHA-1 family > phosphate transporter (PHT5)
Identifier: 24.2.2.2.3
Parent bin: Solute transport > carrier-mediated transport > MFS superfamily > DHA-1 family
